Organism: Thermomonospora echinospora. Proteins placed by automatic annotation (unreviewed entries).

Member: apolipoprotein N-acyltransferase (EC 2.3.1.269). Genes: lnt (SAMN04489712_103395, A0A1H5XT61), lnt (SAMN04489712_117100, A0A1H6DJW9)
  N-terminal S-1,2-diacyl-sn-glyceryl-L-cysteinyl-[lipoprotein] + a glycerophospholipid = N-acyl-S-1,2-diacyl-sn-glyceryl-L-cysteinyl-[lipoprotein] + a 2-acyl-sn-glycero-3-phospholipid + H(+) [RHEA:48228]

Pathway: lipoprotein biosynthesis (N-acyl transfer) (protein modification) in Thermomonospora echinospora.
